# Arginine biosynthesis - Exiguobacterium sp. U13-1
KEGG pathway exu00220
Organism: Exiguobacterium sp. U13-1 (Prokaryotes > Bacteria > Bacilli > Exiguobacterium)
The steps and any description are KEGG's general ones. This genome's genes are matched to them by orthology.
Class: Metabolism > Amino acid metabolism

## Ornithine biosynthesis, glutamate => ornithine (module M00028, complete in this genome)
(1) L-Glutamate => N-Acetyl-L-glutamate. Acetyl-CoA + L-Glutamate <=> CoA + N-Acetyl-L-glutamate (R00259, EC 2.3.1.1). Catalysed by glutamate N-acetyltransferase / amino-acid N-acetyltransferase: ESP131_05415.
(2) N-Acetyl-L-glutamate => N-Acetyl-L-glutamate 5-phosphate. ATP + N-Acetyl-L-glutamate <=> ADP + N-Acetyl-L-glutamate 5-phosphate (R02649, EC 2.7.2.8). Catalysed by acetylglutamate kinase: ESP131_05420.
(3) N-Acetyl-L-glutamate 5-phosphate => N-Acetyl-L-glutamate 5-semialdehyde. N-Acetyl-L-glutamate 5-semialdehyde + Orthophosphate + NADP+ <=> N-Acetyl-L-glutamate 5-phosphate + NADPH + H+ (R03443, EC 1.2.1.38). Catalysed by N-acetyl-gamma-glutamyl-phosphate reductase: ESP131_05410.
(4) N-Acetyl-L-glutamate 5-semialdehyde => N-Acetylornithine. N-Acetylornithine + 2-Oxoglutarate <=> N-Acetyl-L-glutamate 5-semialdehyde + L-Glutamate (R02283, EC 2.6.1.11). Catalysed by acetylornithine/N-succinyldiaminopimelate aminotransferase: ESP131_05425.
(5) N-Acetylornithine <=> L-Ornithine. N-Acetylornithine + L-Glutamate <=> L-Ornithine + N-Acetyl-L-glutamate (R02282, EC 2.3.1.35). Catalysed by glutamate N-acetyltransferase / amino-acid N-acetyltransferase: ESP131_05415.

## Arginine biosynthesis, ornithine => arginine (module M00844, complete in this genome)
(1) Carbamoyl phosphate + L-Ornithine => L-Citrulline. Carbamoyl phosphate + L-Ornithine <=> Orthophosphate + L-Citrulline (R01398, EC 2.1.3.3). Catalysed by ornithine carbamoyltransferase: ESP131_05440.
(2) L-Citrulline + L-Aspartate => N-(L-Arginino)succinate. ATP + L-Citrulline + L-Aspartate <=> AMP + Diphosphate + N-(L-Arginino)succinate (R01954, EC 6.3.4.5). Catalysed by argininosuccinate synthase: ESP131_04980.
(3) N-(L-Arginino)succinate => L-Arginine + Fumarate. N-(L-Arginino)succinate <=> Fumarate + L-Arginine (R01086, EC 4.3.2.1). Catalysed by argininosuccinate lyase: ESP131_04985.

## Ornithine-ammonia cycle (module M00978, partly present)
(1) Ammonia => L-Glutamine. ATP + L-Glutamate + Ammonia <=> ADP + Orthophosphate + L-Glutamine (R00253, EC 6.3.1.2). Catalysed by glutamine synthetase: ESP131_08030.
(2) L-Glutamine => Carbamoyl phosphate. 2 ATP + L-Glutamine + HCO3- + H2O <=> 2 ADP + Orthophosphate + L-Glutamate + Carbamoyl phosphate (R00575, EC 6.3.5.5). Catalysed by carbamoyl-phosphate synthase large subunit: ESP131_13045, ESP131_05435, ESP131_16195; carbamoyl-phosphate synthase small subunit: ESP131_13050, ESP131_05430.
(3) Carbamoyl phosphate => L-Citrulline. Reaction R01398 (ESP131_05440), as in step 1 of module M00844.
(4) L-Citrulline => N-(L-Arginino)succinate. Reaction R01954 (ESP131_04980), as in step 2 of module M00844.
(5) N-(L-Arginino)succinate => L-Arginine. Reaction R01086 (ESP131_04985), as in step 3 of module M00844.
(6) L-Arginine => CO2 + Ammonia. Reaction R13308. No gene is listed for this step.

## Further reactions
L-Arginine => L-Ornithine + Urea. L-Arginine + H2O <=> L-Ornithine + Urea (R00551, EC 3.5.3.1). Catalysed by arginase: ESP131_03125.
L-Glutamate <=> Ammonia. L-Glutamate + NAD+ + H2O <=> 2-Oxoglutarate + Ammonia + NADH + H+ (R00243, EC 1.4.1.2). Catalysed by glutamate dehydrogenase: ESP131_12385.
L-Arginine <=> L-Citrulline. 2 L-Arginine + 3 Reduced flavodoxin + 4 Oxygen <=> 2 L-Citrulline + 2 Nitric oxide + 3 Oxidized flavodoxin + 4 H2O (R11711, EC 1.14.14.47). Catalysed by nitric-oxide synthase, bacterial: ESP131_04215.
L-Glutamine => Ammonia. L-Glutamine + H2O <=> L-Glutamate + Ammonia (R00256, EC 3.5.1.2, 6.3.5.5). Catalysed by glutaminase: ESP131_04930; carbamoyl-phosphate synthase large subunit: ESP131_13045, ESP131_05435, ESP131_16195; carbamoyl-phosphate synthase small subunit: ESP131_13050, ESP131_05430; phosphoribosylformylglycinamidine synthase subunit PurQ / glutaminase: ESP131_04825.
2-Oxoglutarate => L-Glutamate. L-Aspartate + 2-Oxoglutarate <=> Oxaloacetate + L-Glutamate (R00355, EC 2.6.1.1). Catalysed by aspartate aminotransferase: ESP131_12200.

## Modules complete in this genome
Ornithine biosynthesis, glutamate => ornithine (M00028)
Arginine biosynthesis, ornithine => arginine (M00844)
